Pathway: Polyketide sugar unit biosynthesis - Candidatus Planktophila vernalis
KEGG pathway pvn00523
Organism: Candidatus Planktophila vernalis (Prokaryotes > Bacteria > Actinomycetota > Planktophila)
Derived from the reference map by orthology, which does not show that the pathway is active here.
Class: Metabolism > Metabolism of terpenoids and polyketides

## dTDP-L-Rha biosynthesis, Glc-1P => dTDP-L-Rha (module M00793, partly present)
(1) D-Glucose 1-phosphate => dTDP-glucose. dTTP + D-Glucose 1-phosphate <=> Diphosphate + dTDP-glucose (R02328, EC 2.7.7.24). Catalysed by glucose-1-phosphate thymidylyltransferase: A7sIIA15_06600.
(2) dTDP-glucose => dTDP-4-oxo-6-deoxy-D-glucose. dTDP-glucose <=> dTDP-4-oxo-6-deoxy-D-glucose + H2O (R06513, EC 4.2.1.46). Catalysed by dTDP-glucose 4,6-dehydratase: A7sIIA15_06605.
(3) dTDP-4-oxo-6-deoxy-D-glucose => dTDP-4-dehydro-beta-L-rhamnose. Reaction R06514. No gene is listed for this step.
(4) dTDP-4-dehydro-beta-L-rhamnose => dTDP-L-rhamnose. dTDP-L-rhamnose + NADP+ <=> dTDP-4-dehydro-beta-L-rhamnose + NADPH + H+ (R02777, EC 1.1.1.133). Catalysed by dTDP-4-dehydrorhamnose reductase: A7sIIA15_06730.

## Further reactions
dTDP-3,4-dioxo-2,6-dideoxy-D-glucose => dTDP-3-amino-2,3,6-trideoxy-4-keto-D-glucose. dTDP-3,4-dioxo-2,6-dideoxy-D-glucose + L-Glutamate <=> dTDP-3-amino-2,3,6-trideoxy-4-keto-D-glucose + 2-Oxoglutarate (R06631, EC 2.6.1.-). Catalysed by dTDP-3-amino-2,3,6-trideoxy-4-keto-D-glucose/dTDP-3-amino-3,4,6-trideoxy-alpha-D-glucose/dTDP-2,6-dideoxy-D-kanosamine transaminase: A7sIIA15_06590.
dTDP-3-oxo-4,6-dideoxy-D-glucose => dTDP-3-amino-3,4,6-trideoxy-D-glucose. dTDP-3-oxo-4,6-dideoxy-D-glucose + L-Glutamate <=> dTDP-3-amino-3,4,6-trideoxy-D-glucose + 2-Oxoglutarate (R06426, EC 2.6.1.106). Catalysed by dTDP-3-amino-2,3,6-trideoxy-4-keto-D-glucose/dTDP-3-amino-3,4,6-trideoxy-alpha-D-glucose/dTDP-2,6-dideoxy-D-kanosamine transaminase: A7sIIA15_06590.
dTDP-3-oxo-2,6-dideoxy-D-glucose <=> dTDP-2,6-dideoxy-D-kanosamine (R08928). Catalysed by dTDP-3-amino-2,3,6-trideoxy-4-keto-D-glucose/dTDP-3-amino-3,4,6-trideoxy-alpha-D-glucose/dTDP-2,6-dideoxy-D-kanosamine transaminase: A7sIIA15_06590.
